Organism: Candidatus Borkfalkia ceftriaxoniphila. Proteins placed by automatic annotation (unreviewed entries).

Member: 3-oxoacyl-[acyl-carrier-protein] reductase (EC 1.1.1.100). Genes: fabG (ESZ91_03545, A0A4Q2KA23)
  a (3R)-hydroxyacyl-[ACP] + NADP(+) = a 3-oxoacyl-[ACP] + NADPH + H(+) [RHEA:17397]
Member: beta-ketoacyl-[acyl-carrier-protein] synthase I (EC 2.3.1.41); beta-ketoacyl-[acyl-carrier-protein] synthase II (EC 2.3.1.179). Genes: fabF (ESZ91_03540, A0A4Q2KBY0)
  a fatty acyl-[ACP] + malonyl-[ACP] + H(+) = a 3-oxoacyl-[ACP] + holo-[ACP] + CO2 [RHEA:22836]
  (9Z)-hexadecenoyl-[ACP] + malonyl-[ACP] + H(+) = 3-oxo-(11Z)-octadecenoyl-[ACP] + holo-[ACP] + CO2 [RHEA:55040]
Other members. Genes: acpP (ESZ91_00585, A0A4Q2KAC3), accB (ESZ91_03535, A0A4V1QV55)

Pathway: fatty acid biosynthesis (lipid metabolism) in Candidatus Borkfalkia ceftriaxoniphila.
